Glycerophospholipid metabolism in Meridianimarinicoccus aquatilis

Class: Membrane lipid metabolism. Proteins placed by automatic annotation (unreviewed entries).

Member: glycerol-3-phosphate dehydrogenase [NAD(P)(+)] (EC 1.1.1.94); glycerol-3-phosphate dehydrogenase (NAD(+)) (EC 1.1.1.8). Genes: gpsA (E2L05_12155, A0A4R6ATE7)
  sn-glycerol 3-phosphate + NAD(+) = dihydroxyacetone phosphate + NADH + H(+) [RHEA:11092]
  sn-glycerol 3-phosphate + NADP(+) = dihydroxyacetone phosphate + NADPH + H(+) [RHEA:11096]
